One subsystem of EMBL GEMs Rickettsia japonica YH, a genome-scale metabolic model of Rickettsia japonica YH: 5 reactions and 1 gene.
The model file names no subsystems; reactions are grouped by the subsystem or pathway that their identifiers have in BiGG, VMH, KEGG or MetaCyc, so a group may be only a fragment of its pathway.

- L-Lactate ⇌ D-Lactate in the cytosol. Lactate racemase (EC 5.1.2.1), no gene assigned.
- D-Lactate + Nicotinamide adenine dinucleotide ⇌ H+ + Nicotinamide adenine dinucleotide - reduced + Pyruvate in the cytosol. D-lactate dehydrogenase (EC 1.1.1.28), no gene assigned.
- Coenzyme A + Pyruvate → Acetyl-CoA + Formate in the cytosol. Pyruvate formate lyase (EC 2.3.1.54), no gene assigned.
- Acetyl-CoA + Phosphate ⇌ Acetyl phosphate + Coenzyme A in the cytosol. Phosphotransacetylase (EC 2.3.1.8), encoded by RJP_RS00810 [WP_014120513_1].
- L-Lactate + 2 Ferricytochrome c → Pyruvate + 2 Ferrocytochrome c C42H53FeN8O6S2 in the cytosol. L LACD, no gene assigned.

Subsystem: Pyruvate metabolism